Organism: Tripterygium wilfordii
Source: MapMan bin assignment (PLAZA 5.0)

Genes assigned to this bin (1):
- TWI63G0367

MapMan bin: Vesicle trafficking > post-Golgi trafficking > clathrin coated vesicle (CCV) machinery > AP-4 vacuole cargo adaptor complex > small subunit sigma (AP4S)
Identifier: 22.3.1.5.4
Parent bin: Vesicle trafficking > post-Golgi trafficking > clathrin coated vesicle (CCV) machinery > AP-4 vacuole cargo adaptor complex
